Taurine and hypotaurine metabolism - Protaetiibacter larvae
KEGG pathway lyk00430
Organism: Protaetiibacter larvae (Prokaryotes > Bacteria > Actinomycetota > Protaetiibacter)
Projected from a reference pathway through KEGG orthologs, so not all of it need apply to this organism.
Class: Metabolism > Metabolism of other amino acids

Phosphate acetyltransferase-acetate kinase pathway, acetyl-CoA => acetate (module M00579, complete in this genome):
1. Acetyl-CoA <=> Acetyl phosphate. Acetyl-CoA + Orthophosphate <=> CoA + Acetyl phosphate (R00230, EC 2.3.1.8). Catalysed by phosphate acetyltransferase: FLP23_06560.
2. Acetyl phosphate <=> Acetate. ATP + Acetate <=> ADP + Acetyl phosphate (R00315, EC 2.7.2.1). Catalysed by acetate kinase: FLP23_06555.

Further reactions:
  2-Oxoglutarate + Taurine => L-Glutamate + Sulfoacetaldehyde. Taurine + 2-Oxoglutarate <=> Sulfoacetaldehyde + L-Glutamate (R01684, EC 2.6.1.55). Catalysed by taurine---2-oxoglutarate transaminase: FLP23_11685.
  L-Alanine <=> Pyruvate. L-Alanine + NAD+ + H2O <=> Pyruvate + Ammonia + NADH + H+ (R00396, EC 1.4.1.1). Catalysed by alanine dehydrogenase: ald (FLP23_10230).

Modules complete in this genome:
  Phosphate acetyltransferase-acetate kinase pathway, acetyl-CoA => acetate (M00579)
